A KEGG organism pathway
Organism: Paenarthrobacter ureafaciens (Prokaryotes > Bacteria > Actinomycetota > Paenarthrobacter)
Projected from a reference pathway through KEGG orthologs, so not all of it need apply to this organism.

Genes:
* nth (FV140_17635): endonuclease III [K10773; EC 3.2.2.-, 4.2.99.18]
* FV140_05135: uracil-DNA glycosylase [K03648; EC 3.2.2.27]
* FV140_00785: A/G-specific adenine glycosylase [K03575; EC 3.2.2.31]
* FV140_11975: Fpg/Nei family DNA glycosylase [K10563; EC 3.2.2.23, 4.2.99.18]
* FV140_03675: Fpg/Nei family DNA glycosylase [K05522; EC 3.2.2.-, 4.2.99.18]
* FV140_12015: Fpg/Nei family DNA glycosylase [K05522; EC 3.2.2.-, 4.2.99.18]
* FV140_00090: DNA-3-methyladenine glycosylase I [K01246; EC 3.2.2.20]
* FV140_13520: mismatch-specific DNA-glycosylase [K03649; EC 3.2.2.28]
* xth (FV140_02495): exodeoxyribonuclease III [K01142; EC 3.1.11.2]
* xth (FV140_06205): exodeoxyribonuclease III [K01142; EC 3.1.11.2]
* polA (FV140_10470): DNA polymerase I [K02335; EC 2.7.7.7]
* FV140_13330: phosphoesterase [K07462; EC 3.1.-.-]
* ligA (FV140_07070): NAD-dependent DNA ligase LigA [K01972; EC 6.5.1.2]

This pathway is Base excision repair - Paenarthrobacter ureafaciens.
KEGG pathway pue03410
Class: Genetic Information Processing > Replication and repair

Base excision repair (BER) is the predominant DNA damage repair pathway for the processing of small base lesions, derived from oxidation and alkylation damages. BER is normally defined as DNA repair initiated by lesion-specific DNA glycosylases and completed by either of the two sub-pathways: short-patch BER where only one nucleotide is replaced and long-patch BER where 2-13 nucleotides are replaced. Each sub-pathway of BER relies on the formation of protein complexes that assemble at the site of the DNA lesion and facilitate repair in a coordinated fashion. This process of complex formation appears to provide an increase in specificity and efficiency to the BER pathway, thereby facilitating the maintenance of genome integrity by preventing the accumulation of highly toxic repair intermediates.
